Pyridoxine 5'-phosphate biosynthesis in Ancylomarina salipaludis

Class: Cofactor biosynthesis. Proteins placed by automatic annotation (unreviewed entries).

Sub-pathway: pyridoxine 5'-phosphate from D-erythrose 4-phosphate
Step 3 of 5: phosphoserine transaminase (EC 2.6.1.52). Genes: serC (EO244_12595, A0A4Q1JJR2)
  4-(phosphooxy)-L-threonine + 2-oxoglutarate = (R)-3-hydroxy-2-oxo-4-phosphooxybutanoate + L-glutamate [RHEA:16573]
  O-phospho-L-serine + 2-oxoglutarate = 3-phosphooxypyruvate + L-glutamate [RHEA:14329]
Step 5 of 5: pyridoxine 5'-phosphate synthase (EC 2.6.99.2). Genes: pdxJ (EO244_03660, A0A4Q1JQM8)
  3-amino-2-oxopropyl phosphate + 1-deoxy-D-xylulose 5-phosphate = pyridoxine 5'-phosphate + phosphate + 2 H2O + H(+) [RHEA:15265]
